Pathway: Caprolactam degradation - Secundilactobacillus paracollinoides
KEGG pathway lpd00930
Organism: Secundilactobacillus paracollinoides (Prokaryotes > Bacteria > Bacilli > Secundilactobacillus)
Genes are placed on KEGG's reference pathway by orthology. The organism may not use every step.
Class: Metabolism > Xenobiotics biodegradation and metabolism

[Reactions]
* epsilon-Caprolactone => 6-Hydroxyhexanoic acid. epsilon-Caprolactone + H2O <=> 6-Hydroxyhexanoic acid (R03751, EC 3.1.1.83). Catalysed by epsilon-lactone hydrolase: AYR62_00480.
* (3S)-3-Hydroxyadipyl-CoA => 3-Oxoadipyl-CoA. (3S)-3-Hydroxyadipyl-CoA + NAD+ <=> 3-Oxoadipyl-CoA + NADH + H+ (R06941, EC 1.1.1.35). Catalysed by 3-hydroxyacyl-CoA dehydrogenase: AYR62_13845, AYR62_01865, AYR62_03065.
